Organism: Ruminococcus gnavus ATCC 29149, genome GCF_009831375.1 (Clostridia); 7 of 11 orthologous groups of one pathway present.

- ThiC, 4-amino-2-methyl-5-hydroxymethylpyrimidine (HMP) synthase ThiC (COG0422; EC 4.1.99.17): RGna_RS17315 (WP_009245232.1, 434 aa)
- ThiD, Hydroxymethylpyrimidine/phosphomethylpyrimidine kinase (COG0351; EC 2.7.1.49;EC 2.7.4.7): RGna_RS06685 (WP_004841807.1, 264 aa)
- ThiE, Thiamine monophosphate synthase (COG0352; EC 2.5.1.3): RGna_RS06695 (WP_004841810.1, 211 aa)
- ThiI, Adenylyl- and sulfurtransferase ThiI (COG0301; EC 2.8.1.4): RGna_RS15505 (WP_004843005.1, 393 aa)
- ThiH, 2-iminoacetate synthase ThiH (COG1060; EC 4.1.99.19): RGna_RS12515 (WP_004843692.1, 473 aa)
- ThiM, Hydroxyethylthiazole kinase (COG2145; EC 2.7.1.50): RGna_RS06700 (WP_004841812.1, 272 aa)
- ThiN, Thiamine pyrophosphokinase (COG1564; EC 2.7.6.2): RGna_RS06235 (WP_004844465.1, 217 aa)
Not found in this genome: ThiS (COG2104), ThiG (COG2022), ThiL (COG0611), ThiR (COG1992)

Pathway or system: Thiamine biosynthesis.
